# Protein translocation > mitochondrion > inner mitochondrion membrane TIM translocation system > component B14-7

Organism: Petunia axillaris
Source: MapMan bin assignment (PLAZA 5.0)

Genes assigned to this bin (1):
- Peaxi162Scf00003g04210

Identifier: 23.2.3.8
Parent bin: Protein translocation > mitochondrion > inner mitochondrion membrane TIM translocation system
